Organism: Pseudoduganella guangdongensis. Proteins placed by automatic annotation (unreviewed entries).

Sub-pathway: D-glyceraldehyde 3-phosphate and glycerone phosphate from D-glucose
Step 2 of 4: glucose-6-phosphate isomerase (EC 5.3.1.9). Genes: pgi (GTP41_07430, A0A6N9HED7)
  alpha-D-glucose 6-phosphate = beta-D-fructose 6-phosphate [RHEA:11816]
Step 3 of 4: diphosphate--fructose-6-phosphate 1-phosphotransferase (EC 2.7.1.90). Genes: pfp (GTP41_01270, A0A6N9HB11)
  beta-D-fructose 6-phosphate + diphosphate = beta-D-fructose 1,6-bisphosphate + phosphate + H(+) [RHEA:13613]
Step 4 of 4: fructose-bisphosphate aldolase (EC 4.1.2.13). Genes: GTP41_01420 (A0A6N9HBB2)
  beta-D-fructose 1,6-bisphosphate = D-glyceraldehyde 3-phosphate + dihydroxyacetone phosphate [RHEA:14729]

Sub-pathway: D-glyceraldehyde 3-phosphate from glycerone phosphate
Step 1 of 1: triose-phosphate isomerase (EC 5.3.1.1). Genes: tpiA (GTP41_12630, A0A6N9HI38)
  D-glyceraldehyde 3-phosphate = dihydroxyacetone phosphate [RHEA:18585]

Sub-pathway: pyruvate from D-glyceraldehyde 3-phosphate
Step 2 of 5: phosphoglycerate kinase (EC 2.7.2.3). Genes: pgk (GTP41_01410, A0A6N9HB70)
  (2R)-3-phosphoglycerate + ATP = (2R)-3-phospho-glyceroyl phosphate + ADP [RHEA:14801]
Step 3 of 5: phosphoglycerate mutase (2,3-diphosphoglycerate-dependent) (EC 5.4.2.11); phosphoglycerate mutase (2,3-diphosphoglycerate-independent) (EC 5.4.2.12). Genes: gpmA (GTP41_18770, A0A6N9HLB9)
  (2R)-2-phosphoglycerate = (2R)-3-phosphoglycerate [RHEA:15901]
Step 4 of 5: phosphopyruvate hydratase (EC 4.2.1.11). Genes: eno (GTP41_07640, A0A6N9HFW8)
  (2R)-2-phosphoglycerate = phosphoenolpyruvate + H2O [RHEA:10164]
Step 5 of 5: pyruvate kinase (EC 2.7.1.40). Genes: pyk (GTP41_01415, A0A6N9HBB3), pyk (GTP41_22840, A0A6N9HNH4)
  pyruvate + ATP = phosphoenolpyruvate + ADP + H(+) [RHEA:18157]

Not placed at a step:
Other members. Genes: GTP41_18285 (A0A6N9HLH1)

Pathway: glycolysis (carbohydrate degradation) in Pseudoduganella guangdongensis.
